Robertmurraya phoenicis 2P01SA

Carbohydrate-active enzymes of this genome, by CAZy family (locus or protein name [GenBank protein]).
Taxonomy ID: 3132300
Lineage: cellular organisms; Bacteria; Bacillati; Bacillota; Bacilli; Caryophanales; Bacillaceae; Robertmurraya
Glycoside Hydrolases (GH) in 23 proteins; GlycosylTransferases (GT) in 39 proteins; Carbohydrate Esterases (CE) in 6 proteins; Carbohydrate-Binding Modules (CBM) in 17 proteins

GH1
  AA0X71_11970 [XNQ30301.1]
  AA0X71_11945 [XNQ25795.1]
  AA0X71_22000 [XNQ27661.1]
  AA0X71_21910 [XNQ27646.1]
GH3
  AA0X71_01000 (NagZ) [XNQ28193.1]
GH4
  AA0X71_00950 [XNQ28184.1]
  AA0X71_05140 [XNQ28973.1]
  AA0X71_21945 [XNQ27652.1]
GH13
  AA0X71_23045 [XNQ27843.1]
  AA0X71_23040 [XNQ27842.1]
  AA0X71_11350 (fragment) [XNQ30123.1]
  AA0X71_01105 (TreC) [XNQ28214.1]
  AA0X71_16930 [XNQ26735.1]
GH18
  AA0X71_11600 [XNQ30172.1]
GH18+CBM50
  AA0X71_11490 [XNQ30296.1]
GH23
  AA0X71_16600 [XNQ30339.1]
GH31
  AA0X71_21800 [XNQ27624.1]
  AA0X71_21800 [XNQ27624.1]
GH39
  AA0X71_05440 [XNQ29031.1]
GH43+CBM91
  AA0X71_13975 [XNQ26174.1]
GH65
  AA0X71_21665 [XNQ27598.1]
GT2
  AA0X71_02600 [XNQ28498.1]
  AA0X71_02495 [XNQ28479.1]
  AA0X71_02765 [XNQ28529.1]
  AA0X71_02395 [XNQ28461.1]
  AA0X71_05385 [XNQ29020.1]
  AA0X71_02420 [XNQ28466.1]
  AA0X71_05370 [XNQ29017.1]
  AA0X71_12395 [XNQ25874.1]
  AA0X71_11210 [XNQ30096.1]
  AA0X71_11210 [XNQ30096.1]
  AA0X71_05380 [XNQ29019.1]
  AA0X71_05410 [XNQ29025.1]
GT4
  AA0X71_11860 [XNQ30222.1]
  AA0X71_02755 [XNQ28527.1]
  AA0X71_12905 [XNQ25970.1]
  AA0X71_12875 [XNQ25966.1]
  AA0X71_05375 [XNQ29018.1]
  AA0X71_12900 [XNQ30312.1]
  AA0X71_02545 [XNQ28488.1]
  AA0X71_11500 [XNQ30152.1]
  AA0X71_11500 [XNQ30152.1]
  AA0X71_09300 (BshA) [XNQ29732.1]
GT5
  AA0X71_11340 (GlgA) [XNQ30121.1]
  AA0X71_11340 (GlgA) [XNQ30121.1]
GT9
  AA0X71_05430 [XNQ29029.1]
  AA0X71_05430 [XNQ29029.1]
GT26
  AA0X71_02570 [XNQ28492.1]
GT28
  AA0X71_14835 (MurG) [XNQ26340.1]
  AA0X71_10275 [XNQ29919.1]
  AA0X71_20815 [XNQ27445.1]
  AA0X71_20815 [XNQ27445.1]
GT35
  AA0X71_11345 [XNQ30122.1]
GT51
  AA0X71_02920 [XNQ28560.1]
  AA0X71_06245 [XNQ29160.1]
  AA0X71_09370 [XNQ29745.1]
  AA0X71_01565 [XNQ28300.1]
  AA0X71_01565 [XNQ28300.1]
  AA0X71_05275 [XNQ28999.1]
GT119
  AA0X71_14840 (SpovE) [XNQ26341.1]
  AA0X71_15090 [XNQ26390.1]
  AA0X71_22850 [XNQ27805.1]
  AA0X71_04815 [XNQ28915.1]
  AA0X71_04815 [XNQ28915.1]
GT122
  AA0X71_05365 [XNQ29016.1]
GTnc
  AA0X71_02790 (PseG) [XNQ28534.1]
  AA0X71_02400 (fragment) [XNQ28462.1]
CE4
  AA0X71_20200 (PdaA) [XNQ27330.1]
  AA0X71_23610 (PdaB) [XNQ27939.1]
  AA0X71_23610 (PdaB) [XNQ27939.1]
  AA0X71_14145 [XNQ26207.1]
  AA0X71_14145 [XNQ26207.1]
  AA0X71_20655 [XNQ27414.1]
CE9
  AA0X71_00730 (NagA) [XNQ28142.1]
CE14
  AA0X71_09295 (Bshb1) [XNQ29731.1]
CBM34+GH13
  AA0X71_21905 [XNQ27645.1]
CBM48+GH13
  AA0X71_11325 (GlgB) [XNQ30118.1]
CBM50
  AA0X71_10805 [XNQ30292.1]
  AA0X71_12565 [XNQ25907.1]
  AA0X71_09010 [XNQ29675.1]
  AA0X71_13590 [XNQ26098.1]
  AA0X71_17825 [XNQ26897.1]
  AA0X71_07360 (SafA) [XNQ29365.1]
  AA0X71_07155 (SpoviD) [XNQ29325.1]
  AA0X71_20475 (SafA) [XNQ27383.1]
  AA0X71_00560 [XNQ28110.1]
CBM50+CBM50
  AA0X71_08190 [XNQ29526.1]
  AA0X71_02095 [XNQ28404.1]
  AA0X71_08970 [XNQ29667.1]
CBM50+CBM50+GH18
  AA0X71_00340 [XNQ28072.1]